One subsystem of EMBL GEMs Caldicellulosiruptor saccharolyticus DSM 8903, a genome-scale metabolic model of Caldicellulosiruptor saccharolyticus DSM 8903: 105 reactions and 30 genes.
The model file names no subsystems; reactions are grouped by the subsystem or pathway that their identifiers have in BiGG, VMH, KEGG or MetaCyc, so a group may be only a fragment of its pathway.

1. 3-oxoacyl-[acyl-carrier-protein] reductase (n-C4:0), EC 1.1.1.100
   Acetoacetyl-ACP + H+ + NADPH ⇌ (3R)-3-Hydroxyacyl-[acyl-carrier protein] + NADP+  (cytosol)
   Genes: WP_011917133.1

2. 3-hydroxyacyl-[acyl-carrier-protein] dehydratase (n-C4:0), EC 4.2.1.58
   (3R)-3-Hydroxyacyl-[acyl-carrier protein] → But-2-enoyl-[acyl-carrier protein] + H2O  (cytosol)
   Genes: WP_011916902.1

3. Enoyl-[acyl-carrier-protein] reductase (NADPH) (n-C4:0), EC 2.3.1.86
   But-2-enoyl-[acyl-carrier protein] + H+ + NADPH → Butyryl-ACP (n-C4:0ACP) + NADP+  (cytosol)

4. 3-oxoacyl-[acyl-carrier-protein] synthase (n-C6:0), EC 2.3.1.86
   Butyryl-ACP (n-C4:0ACP) + H+ + Malonyl-[acyl-carrier protein] → 3-Oxohexanoyl-[acyl-carrier protein] + Acyl carrier protein + CO2  (cytosol)
   Genes: WP_011917131.1

5. 3-oxoacyl-[acyl-carrier-protein] reductase (n-C6:0), EC 2.3.1.86
   3-Oxohexanoyl-[acyl-carrier protein] + H+ + NADPH ⇌ (R)-3-Hydroxyhexanoyl-[acyl-carrier protein] + NADP+  (cytosol)
   Genes: WP_011917133.1

6. 3-hydroxyacyl-[acyl-carrier-protein] dehydratase (n-C6:0), EC 4.2.1.59
   (R)-3-Hydroxyhexanoyl-[acyl-carrier protein] → H2O + Trans-Hex-2-enoyl-[acyl-carrier protein]  (cytosol)
   Genes: WP_011916902.1

7. Enoyl-[acyl-carrier-protein] reductase (NADH) (n-C6:0), EC 2.3.1.-
   H+ + NADH + Trans-Hex-2-enoyl-[acyl-carrier protein] → Hexanoyl-ACP (n-C6:0ACP) + NAD+  (cytosol)

8. 3-oxoacyl-[acyl-carrier-protein] synthase (n-C8:0), EC 2.3.1.86
   H+ + Hexanoyl-ACP (n-C6:0ACP) + Malonyl-[acyl-carrier protein] → 3-Oxooctanoyl-[acyl-carrier protein] + Acyl carrier protein + CO2  (cytosol)
   Genes: WP_011917131.1

9. 3-oxoacyl-[acyl-carrier-protein] reductase (n-C8:0), EC 2.3.1.86
   3-Oxooctanoyl-[acyl-carrier protein] + H+ + NADPH ⇌ (R)-3-Hydroxyoctanoyl-[acyl-carrier protein] + NADP+  (cytosol)
   Genes: WP_011917133.1

10. 3-hydroxyacyl-[acyl-carrier-protein] dehydratase (n-C8:0), EC 4.2.1.59
   (R)-3-Hydroxyoctanoyl-[acyl-carrier protein] → H2O + Trans-Oct-2-enoyl-[acyl-carrier protein]  (cytosol)
   Genes: WP_011916902.1

11. Enoyl-[acyl-carrier-protein] reductase (NADPH) (n-C8:0), EC 2.3.1.86
   H+ + NADPH + Trans-Oct-2-enoyl-[acyl-carrier protein] → NADP+ + Octanoyl-ACP (n-C8:0ACP)  (cytosol)

12. 3-oxoacyl-[acyl-carrier-protein] synthase (n-C10:0), EC 2.3.1.86
   H+ + Malonyl-[acyl-carrier protein] + Octanoyl-ACP (n-C8:0ACP) → 3-Oxodecanoyl-[acyl-carrier protein] + Acyl carrier protein + CO2  (cytosol)
   Genes: WP_011917131.1

13. 3-oxoacyl-[acyl-carrier-protein] reductase (n-C10:0), EC 2.3.1.86
   3-Oxodecanoyl-[acyl-carrier protein] + H+ + NADPH ⇌ (R)-3-Hydroxydecanoyl-[acyl-carrier protein] + NADP+  (cytosol)
   Genes: WP_011917133.1

14. 3-hydroxyacyl-[acyl-carrier-protein] dehydratase (n-C10:0), EC 4.2.1.59
   (R)-3-Hydroxydecanoyl-[acyl-carrier protein] → H2O + Trans-Dec-2-enoyl-[acyl-carrier protein]  (cytosol)
   Genes: WP_011916902.1

15. Trans-2-decenoyl-ACP isomerase
   Trans-Dec-2-enoyl-[acyl-carrier protein] ⇌ Cis-dec-3-enoyl-[acyl-carrier protein] (n-C10:1)  (cytosol)

16. 3-oxoacyl-[acyl-carrier-protein] synthase (n-C12:1), EC 2.3.1.41
   Cis-dec-3-enoyl-[acyl-carrier protein] (n-C10:1) + H+ + Malonyl-[acyl-carrier protein] → 3-oxo-cis-dodec-5-enoyl-[acyl-carrier protein] + Acyl carrier protein + CO2  (cytosol)
   Genes: WP_011917131.1

17. 3-oxoacyl-[acyl-carrier-protein] reductase (n-C12:1), EC 1.1.1.100
   3-oxo-cis-dodec-5-enoyl-[acyl-carrier protein] + H+ + NADPH → (R)-3-hydroxy-cis-dodec-5-enoyl-[acyl-carrier protein] + NADP+  (cytosol)
   Genes: WP_011917133.1

18. 3-hydroxyacyl-[acyl-carrier-protein] dehydratase (n-C12:1), EC 4.2.1.61
   (R)-3-hydroxy-cis-dodec-5-enoyl-[acyl-carrier protein] → H2O + Trans-3-cis-5-dodecenoyl-[acyl-carrier protein]  (cytosol)
   Genes: WP_011916902.1

19. Enoyl-[acyl-carrier-protein] reductase (NADPH) (n-C12:1), EC 1.3.1.10
   H+ + NADPH + Trans-3-cis-5-dodecenoyl-[acyl-carrier protein] → Cis-dodec-5-enoyl-[acyl-carrier protein] (n-C12:1) + NADP+  (cytosol)

20. 3-oxoacyl-[acyl-carrier-protein] synthase (n-C14:1), EC 2.3.1.41
   Cis-dodec-5-enoyl-[acyl-carrier protein] (n-C12:1) + H+ + Malonyl-[acyl-carrier protein] → 3-oxo-cis-myristol-7-eoyl-[acyl-carrier protein] + Acyl carrier protein + CO2  (cytosol)
   Genes: WP_011917131.1

21. 3-oxoacyl-[acyl-carrier-protein] reductase (n-C14:1), EC 1.1.1.100
   3-oxo-cis-myristol-7-eoyl-[acyl-carrier protein] + H+ + NADPH → (R)-3-hydroxy-cis-myristol-7-eoyl-[acyl-carrier protein] + NADP+  (cytosol)
   Genes: WP_011917133.1

22. 3-hydroxyacyl-[acyl-carrier-protein] dehydratase (n-C14:1), EC 4.2.1.61
   (R)-3-hydroxy-cis-myristol-7-eoyl-[acyl-carrier protein] → H2O + Trans-3-cis-7-myristoleoyl-[acyl-carrier protein]  (cytosol)
   Genes: WP_011916902.1

23. Enoyl-[acyl-carrier-protein] reductase (NADH) (n-C14:1), EC 1.3.1.9
   H+ + NADH + Trans-3-cis-7-myristoleoyl-[acyl-carrier protein] → NAD+ + Cis-tetradec-7-enoyl-[acyl-carrier protein] (n-C14:1)  (cytosol)

24. 3-oxoacyl-[acyl-carrier-protein] synthase (n-C16:1), EC 2.3.1.41
   H+ + Malonyl-[acyl-carrier protein] + Cis-tetradec-7-enoyl-[acyl-carrier protein] (n-C14:1) → 3-oxo-cis-palm-9-eoyl-[acyl-carrier protein] + Acyl carrier protein + CO2  (cytosol)
   Genes: WP_011917131.1

25. 3-oxoacyl-[acyl-carrier-protein] reductase (n-C16:1), EC 1.1.1.100
   3-oxo-cis-palm-9-eoyl-[acyl-carrier protein] + H+ + NADPH → (R)-3-hydroxy-cis-palm-9-eoyl-[acyl-carrier protein] + NADP+  (cytosol)
   Genes: WP_011917133.1

26. 3-hydroxyacyl-[acyl-carrier-protein] dehydratase (n-C16:1), EC 4.2.1.61
   (R)-3-hydroxy-cis-palm-9-eoyl-[acyl-carrier protein] → H2O + Trans-3-cis-9-palmitoleoyl-[acyl-carrier protein]  (cytosol)
   Genes: WP_011916902.1

27. Enoyl-[acyl-carrier-protein] reductase (NADH) (n-C16:1), EC 1.3.1.9
   H+ + NADH + Trans-3-cis-9-palmitoleoyl-[acyl-carrier protein] → Cis-hexadec-9-enoyl-[acyl-carrier protein] (n-C16:1) + NAD+  (cytosol)

28. 3-oxoacyl-[acyl-carrier-protein] synthase (n-C18:1), EC 2.3.1.179
   H+ + Cis-hexadec-9-enoyl-[acyl-carrier protein] (n-C16:1) + Malonyl-[acyl-carrier protein] → 3-oxo-cis-vacc-11-enoyl-[acyl-carrier protein] + Acyl carrier protein + CO2  (cytosol)
   Genes: WP_011917131.1

29. 3-oxoacyl-[acyl-carrier-protein] reductase (n-C18:1), EC 1.1.1.100
   3-oxo-cis-vacc-11-enoyl-[acyl-carrier protein] + H+ + NADPH → (R)-3-hydroxy-cis-vacc-11-enoyl-[acyl-carrier protein] + NADP+  (cytosol)
   Genes: WP_011917133.1

30. 3-hydroxyacyl-[acyl-carrier-protein] dehydratase (n-C18:1), EC 4.2.1.61
   (R)-3-hydroxy-cis-vacc-11-enoyl-[acyl-carrier protein] → H2O + Trans-3-cis-11-vacceoyl-[acyl-carrier protein]  (cytosol)
   Genes: WP_011916902.1

31. Enoyl-[acyl-carrier-protein] reductase (NADH) (n-C18:1), EC 1.3.1.9
   H+ + NADH + Trans-3-cis-11-vacceoyl-[acyl-carrier protein] → NAD+ + Cis-octadec-11-enoyl-[acyl-carrier protein] (n-C18:1)  (cytosol)

32. Acyl-[acyl-carrier-protein] synthetase (n-C14:0), EC 6.2.1.20
   Acyl carrier protein + ATP + Tetradecanoate (n-C14:0) → AMP + Myristoyl-ACP (n-C14:0ACP) + Diphosphate  (cytosol)

33. 3-oxoacyl-[acyl-carrier-protein] synthase (n-C16:0), EC 2.3.1.86
   H+ + Malonyl-[acyl-carrier protein] + Myristoyl-ACP (n-C14:0ACP) → 3-Oxohexadecanoyl-[acyl-carrier protein] + Acyl carrier protein + CO2  (cytosol)
   Genes: WP_011917131.1

34. 3-oxoacyl-[acyl-carrier-protein] reductase (n-C16:0), EC 2.3.1.86
   3-Oxohexadecanoyl-[acyl-carrier protein] + H+ + NADPH ⇌ R-3-hydroxypalmitoyl-[acyl-carrier protein] + NADP+  (cytosol)
   Genes: WP_011917133.1

35. 3-hydroxyacyl-[acyl-carrier-protein] dehydratase (n-C16:0), EC 4.2.1.59
   R-3-hydroxypalmitoyl-[acyl-carrier protein] → H2O + Trans-Hexadec-2-enoyl-[acyl-carrier protein]  (cytosol)
   Genes: WP_011916902.1

36. Enoyl-[acyl-carrier-protein] reductase (NADH) (n-C16:0), EC 1.3.1.9
   H+ + NADH + Trans-Hexadec-2-enoyl-[acyl-carrier protein] → NAD+ + Palmitoyl-ACP (n-C16:0ACP)  (cytosol)

37. 3-oxoacyl-[acyl-carrier-protein] synthase (n-C18:0), EC 2.3.1.41
   H+ + Malonyl-[acyl-carrier protein] + Palmitoyl-ACP (n-C16:0ACP) → 3-Oxooctadecanoyl-[acyl-carrier protein] + Acyl carrier protein + CO2  (cytosol)
   Genes: WP_011917131.1

38. 3-oxoacyl-[acyl-carrier-protein] reductase (n-C18:0), EC 1.1.1.100
   3-Oxooctadecanoyl-[acyl-carrier protein] + H+ + NADPH ⇌ (R)-3-Hydroxyoctadecanoyl-[acyl-carrier protein] + NADP+  (cytosol)
   Genes: WP_011917133.1

39. 3-hydroxyacyl-[acyl-carrier-protein] dehydratase (n-C18:0), EC 4.2.1.61
   (R)-3-Hydroxyoctadecanoyl-[acyl-carrier protein] → H2O + Trans-octadec-2-enoyl-[acyl-carrier protein]  (cytosol)
   Genes: WP_011916902.1

40. Enoyl-[acyl-carrier-protein] reductase (NADH) (n-C18:0), EC 1.3.1.9
   H+ + NADH + Trans-octadec-2-enoyl-[acyl-carrier protein] → NAD+ + Octadecanoyl-ACP (n-C18:0ACP)  (cytosol)

41. Acyl-[acyl-carrier-protein] synthetase  (n-C16:0), EC 6.2.1.20
   Acyl carrier protein + ATP + Hexadecanoate (n-C16:0) → AMP + Palmitoyl-ACP (n-C16:0ACP) + Diphosphate  (cytosol)

42. Acyl-[acyl-carrier-protein] synthetase  (n-C16:1)
   Acyl carrier protein + ATP + Hexadecenoate (n-C16:1) → AMP + Cis-hexadec-9-enoyl-[acyl-carrier protein] (n-C16:1) + Diphosphate  (cytosol)

43. Acyl-[acyl-carrier-protein] synthetase  (n-C18:0), EC 6.2.1.20
   Acyl carrier protein + ATP + Octadecanoate (n-C18:0) → AMP + Octadecanoyl-ACP (n-C18:0ACP) + Diphosphate  (cytosol)

44. Acyl-[acyl-carrier-protein] synthetase  (n-C12:0), EC 6.2.1.
   Acyl carrier protein + ATP + Dodecanoate (n-C12:0) → AMP + Dodecanoyl-ACP (n-C12:0ACP) + Diphosphate  (cytosol)

45. 3-oxoacyl-[acyl-carrier-protein] synthase (n-C14:0), EC 2.3.1.86
   Dodecanoyl-ACP (n-C12:0ACP) + H+ + Malonyl-[acyl-carrier protein] → 3-Oxotetradecanoyl-[acyl-carrier protein] + Acyl carrier protein + CO2  (cytosol)
   Genes: WP_011917131.1

46. 3-oxoacyl-[acyl-carrier-protein] reductase (n-C14:0), EC 2.3.1.86
   3-Oxotetradecanoyl-[acyl-carrier protein] + H+ + NADPH ⇌ (R)-3-Hydroxytetradecanoyl-[acyl-carrier protein] + NADP+  (cytosol)
   Genes: WP_011917133.1

47. 3-hydroxyacyl-[acyl-carrier-protein] dehydratase (n-C14:0), EC 4.2.1.59
   (R)-3-Hydroxytetradecanoyl-[acyl-carrier protein] → H2O + Trans-Tetradec-2-enoyl-[acyl-carrier protein]  (cytosol)
   Genes: WP_011916902.1

48. Enoyl-[acyl-carrier-protein] reductase (NADH) (n-C14:0), EC 2.3.1.-
   H+ + NADH + Trans-Tetradec-2-enoyl-[acyl-carrier protein] → Myristoyl-ACP (n-C14:0ACP) + NAD+  (cytosol)

49. Acyl-[acyl-carrier-protein] synthetase  (n-C10:0), EC 6.2.1.20
   Acyl carrier protein + ATP + Decanoate (n-C10:0) → AMP + Decanoyl-ACP (n-C10:0ACP) + Diphosphate  (cytosol)

50. 3-oxoacyl-[acyl-carrier-protein] synthase (n-C12:0), EC 2.3.1.86
   Decanoyl-ACP (n-C10:0ACP) + H+ + Malonyl-[acyl-carrier protein] → 3-Oxododecanoyl-[acyl-carrier protein] + Acyl carrier protein + CO2  (cytosol)
   Genes: WP_011917131.1

51. 3-oxoacyl-[acyl-carrier-protein] reductase (n-C12:0), EC 2.3.1.86
   3-Oxododecanoyl-[acyl-carrier protein] + H+ + NADPH ⇌ (R)-3-Hydroxydodecanoyl-[acyl-carrier protein] + NADP+  (cytosol)
   Genes: WP_011917133.1

52. 3-hydroxyacyl-[acyl-carrier-protein] dehydratase (n-C12:0), EC 4.2.1.59
   (R)-3-Hydroxydodecanoyl-[acyl-carrier protein] → H2O + Trans-Dodec-2-enoyl-[acyl-carrier protein]  (cytosol)
   Genes: WP_011916902.1

53. Enoyl-[acyl-carrier-protein] reductase (NADPH) (n-C12:0), EC 2.3.1.86
   H+ + NADPH + Trans-Dodec-2-enoyl-[acyl-carrier protein] → Dodecanoyl-ACP (n-C12:0ACP) + NADP+  (cytosol)

54. Acyl-[acyl-carrier-protein] synthetase  (n-C8:0), EC 6.2.1.
   Acyl carrier protein + ATP + Octanoate (n-C8:0) → AMP + Octanoyl-ACP (n-C8:0ACP) + Diphosphate  (cytosol)

55. D-alanine-D-alanine ligase (reversible), EC 6.3.2.4
   2 D-Alanine + ATP ⇌ ADP + D-Alanyl-D-alanine + H+ + Phosphate  (cytosol)
   Genes: WP_011916910.1

56. UDP-N-acetylmuramoyl-L-alanyl-D-glutamyl-meso-2,6-diaminopimeloyl-D-alanyl-D-alanine synthetase, EC 6.3.2.10
   D-Alanyl-D-alanine + ATP + UDP-N-acetylmuramoyl-L-alanyl-D-gamma-glutamyl-meso-2,6-diaminopimelate → ADP + H+ + Phosphate + UDP-N-acetylmuramoyl-L-alanyl-D-glutamyl-meso-2,6-diaminopimeloyl-D-alanyl-D-alanine  (cytosol)
   Genes: WP_011916481.1

57. Phospho-N-acetylmuramoyl-pentapeptide-transferase (meso-2,6-diaminopimelate), EC 2.7.8.13
   Undecaprenyl phosphate + UDP-N-acetylmuramoyl-L-alanyl-D-glutamyl-meso-2,6-diaminopimeloyl-D-alanyl-D-alanine → Undecaprenyl-diphospho-N-acetylmuramoyl-L-alanyl-D-glutamyl-meso-2,6-diaminopimeloyl-D-alanyl-D-alanine + UMP  (cytosol)
   Genes: WP_011916482.1

58. UDP-N-acetylglucosamine-N-acetylmuramyl-(pentapeptide)pyrophosphoryl-undecaprenol N-acetylglucosamine transferase, EC 2.4.1.227
   UDP-N-acetyl-D-glucosamine + Undecaprenyl-diphospho-N-acetylmuramoyl-L-alanyl-D-glutamyl-meso-2,6-diaminopimeloyl-D-alanyl-D-alanine → H+ + Undecaprenyl-diphospho-N-acetylmuramoyl-(N-acetylglucosamine)-L-ala-D-glu-meso-2,6-diaminopimeloyl-D-ala-D-ala + UDP  (cytosol)
   Genes: WP_011916485.1 or WP_011917841.1

59. PBP substrate translocator
   Undecaprenyl-diphospho-N-acetylmuramoyl-(N-acetylglucosamine)-L-ala-D-glu-meso-2,6-diaminopimeloyl-D-ala-D-ala [cytosol] ⇌ Undecaprenyl-diphospho-N-acetylmuramoyl-(N-acetylglucosamine)-L-ala-D-glu-meso-2,6-diaminopimeloyl-D-ala-D-ala [extracellular space]
   Genes: WP_011916488.1

60. Murein polymerizing transglycosylase 2 (three linked units)
   Two linked disacharide pentapeptide murein units (uncrosslinked, middle of chain) + Undecaprenyl-diphospho-N-acetylmuramoyl-(N-acetylglucosamine)-L-ala-D-glu-meso-2,6-diaminopimeloyl-D-ala-D-ala → H+ + Three linked disacharide pentapeptide murein units (uncrosslinked, middle of chain) + Undecaprenyl diphosphate  (extracellular space)
   Genes: WP_011916074.1

61. Murein crosslinking transpeptidase 1A:(A2pm->D-ala) (periplasm)
   Three linked disacharide pentapeptide murein units (uncrosslinked, middle of chain) → 2 D-Alanine + Three disacharide linked murein units (pentapeptide crosslinked tetrapeptide (A2pm->D-ala) tetrapeptide corsslinked tetrapeptide (A2pm->D-ala)) (middle of chain)  (extracellular space)
   Genes: WP_011916074.1

62. Murein D,D-carboxypeptidase (murein5px4px4p) (periplasm), EC 3.4.16.4
   H2O + Three disacharide linked murein units (pentapeptide crosslinked tetrapeptide (A2pm->D-ala) tetrapeptide corsslinked tetrapeptide (A2pm->D-ala)) (middle of chain) → D-Alanine + Three disacharide linked murein units (tetrapeptide crosslinked tetrapeptide (A2pm->D-ala) & tetrapeptide corsslinked tetrapeptide (A2pm->D-ala)) (middle of chain)  (extracellular space)
   Genes: WP_011917265.1

63. Undecaprenyl-diphosphatase (periplasm)
   H2O + Undecaprenyl diphosphate → H+ + Phosphate + Undecaprenyl phosphate  (extracellular space)
   Genes: WP_011917880.1

64. Murein polymerizing transglycosylase
   2 Undecaprenyl-diphospho-N-acetylmuramoyl-(N-acetylglucosamine)-L-ala-D-glu-meso-2,6-diaminopimeloyl-D-ala-D-ala → 2 H+ + Two linked disacharide pentapeptide murein units (uncrosslinked, middle of chain) + 2 Undecaprenyl diphosphate  (extracellular space)
   Genes: WP_011916074.1

65. Murein crosslinking transpeptidase 1A:(A2pm->D-ala) (periplasm)
   Two linked disacharide pentapeptide murein units (uncrosslinked, middle of chain) → D-Alanine + Two disacharide linked murein units, pentapeptide crosslinked tetrapeptide (A2pm->D-ala) (middle of chain)  (extracellular space)
   Genes: WP_011916074.1

66. Murein D,D-carboxypeptidase (murein5px4p) (periplasm), EC 3.4.16.4
   H2O + Two disacharide linked murein units, pentapeptide crosslinked tetrapeptide (A2pm->D-ala) (middle of chain) → D-Alanine + Two disacharide linked murein units, tetrapeptide corsslinked tetrapeptide (A2pm->D-ala) (middle of chain)  (extracellular space)
   Genes: WP_011917265.1

67. Murein crosslinking transpeptidase 1B:(A2pm->A2pm) (periplasm)
   Two linked disacharide pentapeptide murein units (uncrosslinked, middle of chain) → D-Alanyl-D-alanine + Two disacharide linked murein units, pentapeptide corsslinked tripeptide (A2pm->A2pm) (middle of chain)  (extracellular space)
   Genes: WP_011916074.1

68. Murein D,D-carboxypeptidase (murein5p5p) (periplasm), EC 3.4.16.4
   H2O + Two linked disacharide pentapeptide murein units (uncrosslinked, middle of chain) → D-Alanine + Two linked disacharide pentapeptide and tetrapeptide murein units (uncrosslinked, middle of chain)  (extracellular space)
   Genes: WP_011917265.1

69. Murein D,D-carboxypeptidase (murein5p4p) (periplasm), EC 3.4.16.4
   H2O + Two linked disacharide pentapeptide and tetrapeptide murein units (uncrosslinked, middle of chain) → D-Alanine + Two linked disacharide tetrapeptide murein units (uncrosslinked, middle of chain)  (extracellular space)
   Genes: WP_011917265.1

70. Fatty-acid-CoA ligase (decanoate transport via vectoral Co-A coupling)
   ATP [cytosol] + CoA [cytosol] + Decanoate (n-C10:0) [periplasm] + H+ [periplasm] → AMP [cytosol] + Decanoyl-CoA (n-C10:0CoA) [cytosol] + H+ [cytosol] + Diphosphate [cytosol]
   Genes: WP_011916494.1

71. Fatty-acid-CoA thioesterase (decanoate), EC 3.1.2.2
   Decanoyl-CoA (n-C10:0CoA) + H2O → CoA + Decanoate (n-C10:0) + H+  (cytosol)

72. Fatty-acid-CoA ligase (dodecanoate transport via vectoral Co-A coupling)
   ATP [cytosol] + CoA [cytosol] + Dodecanoate (n-C12:0) [periplasm] + H+ [periplasm] → AMP [cytosol] + Dodecanoyl-CoA (n-C12:0CoA) [cytosol] + H+ [cytosol] + Diphosphate [cytosol]
   Genes: WP_011916494.1

73. Fatty-acid-CoA thioesterase (dodecanoate), EC 3.1.2.2
   Dodecanoyl-CoA (n-C12:0CoA) + H2O → CoA + Dodecanoate (n-C12:0) + H+  (cytosol)

74. Fatty-acid-CoA ligase (tetradecanoate transport via vectoral Co-A coupling)
   ATP [cytosol] + CoA [cytosol] + H+ [periplasm] + Tetradecanoate (n-C14:0) [periplasm] → AMP [cytosol] + H+ [cytosol] + Diphosphate [cytosol] + Tetradecanoyl-CoA (n-C14:0CoA) [cytosol]
   Genes: WP_011916494.1

75. Fatty-acid-CoA thioesterase (tetradecanoate), EC 3.1.2.2
   H2O + Tetradecanoyl-CoA (n-C14:0CoA) → CoA + H+ + Tetradecanoate (n-C14:0)  (cytosol)

76. Fatty-acid-CoA ligase (tetradecenoate transport via vectoral Co-A coupling)
   ATP [cytosol] + CoA [cytosol] + H+ [periplasm] + Tetradecenoate (n-C14:1) [periplasm] → AMP [cytosol] + H+ [cytosol] + Diphosphate [cytosol] + Tetradecenoyl-CoA (n-C14:1CoA) [cytosol]
   Genes: WP_011916494.1

77. Fatty-acid-CoA thioesterase (tetradecenoate)
   H2O + Tetradecenoyl-CoA (n-C14:1CoA) → CoA + H+ + Tetradecenoate (n-C14:1)  (cytosol)

78. Fatty-acid-CoA ligase (hexadecanoate transport via vectoral Co-A coupling)
   ATP [cytosol] + CoA [cytosol] + H+ [periplasm] + Hexadecanoate (n-C16:0) [periplasm] → AMP [cytosol] + H+ [cytosol] + Palmitoyl-CoA (n-C16:0CoA) [cytosol] + Diphosphate [cytosol]
   Genes: WP_011916494.1

79. Fatty-acid-CoA thioesterase (hexadecanoate), EC 3.1.2.22
   H2O + Palmitoyl-CoA (n-C16:0CoA) → CoA + H+ + Hexadecanoate (n-C16:0)  (cytosol)

80. Fatty-acid-CoA ligase (hexadecenoate transport via vectoral Co-A coupling)
   ATP [cytosol] + CoA [cytosol] + H+ [periplasm] + Hexadecenoate (n-C16:1) [periplasm] → AMP [cytosol] + H+ [cytosol] + Hexadecenoyl-CoA (n-C16:1CoA) [cytosol] + Diphosphate [cytosol]
   Genes: WP_011916494.1

81. Fatty-acid-CoA thioesterase (hexadecenoate)
   H2O + Hexadecenoyl-CoA (n-C16:1CoA) → CoA + H+ + Hexadecenoate (n-C16:1)  (cytosol)

82. Fatty-acid-CoA ligase (octadecanoate transport via vectoral Co-A coupling)
   ATP [cytosol] + CoA [cytosol] + H+ [periplasm] + Octadecanoate (n-C18:0) [periplasm] → AMP [cytosol] + H+ [cytosol] + Diphosphate [cytosol] + Stearoyl-CoA (n-C18:0CoA) [cytosol]
   Genes: WP_011916494.1

83. Fatty-acid-CoA thioesterase (octadecanoate), EC 3.1.2.2
   H2O + Stearoyl-CoA (n-C18:0CoA) → CoA + H+ + Octadecanoate (n-C18:0)  (cytosol)

84. Fatty-acid-CoA ligase (octadecenoate transport via vectoral Co-A coupling)
   ATP [cytosol] + CoA [cytosol] + H+ [periplasm] + Octadecenoate (n-C18:1) [periplasm] → AMP [cytosol] + H+ [cytosol] + Octadecenoyl-CoA (n-C18:1CoA) [cytosol] + Diphosphate [cytosol]
   Genes: WP_011916494.1

85. Fatty-acid-CoA thioesterase (octadecenoate)
   H2O + Octadecenoyl-CoA (n-C18:1CoA) → CoA + H+ + Octadecenoate (n-C18:1)  (cytosol)

86. Fatty-acid-CoA ligase (hexanoate transport via vectoral Co-A coupling)
   ATP [cytosol] + CoA [cytosol] + H+ [periplasm] + Hexanoate (n-C6:0) [periplasm] → AMP [cytosol] + H+ [cytosol] + Hexanoyl-CoA (n-C6:0CoA) [cytosol] + Diphosphate [cytosol]
   Genes: WP_011916494.1

87. Fatty-acid-CoA thioesterase (hexanoate)
   H2O + Hexanoyl-CoA (n-C6:0CoA) → CoA + H+ + Hexanoate (n-C6:0)  (cytosol)

88. Fatty-acid-CoA ligase (octanoate transport via vectoral Co-A coupling)
   ATP [cytosol] + CoA [cytosol] + H+ [periplasm] + Octanoate (n-C8:0) [periplasm] → AMP [cytosol] + H+ [cytosol] + Octanoyl-CoA (n-C8:0CoA) [cytosol] + Diphosphate [cytosol]
   Genes: WP_011916494.1

89. Fatty-acid-CoA thioesterase (octanoate)
   H2O + Octanoyl-CoA (n-C8:0CoA) → CoA + H+ + Octanoate (n-C8:0)  (cytosol)

90. Glucosamine-1-phosphate N-acetyltransferase, EC 2.3.1.157
   Acetyl-CoA + D-Glucosamine 1-phosphate → N-Acetyl-D-glucosamine 1-phosphate + CoA + H+  (cytosol)
   Genes: WP_011916742.1

91. UDP-N-acetylglucosamine diphosphorylase, EC 2.7.7.23
   N-Acetyl-D-glucosamine 1-phosphate + H+ + UTP → Diphosphate + UDP-N-acetyl-D-glucosamine  (cytosol)
   Genes: WP_011916742.1

92. UDP-N-acetylglucosamine 1-carboxyvinyltransferase, EC 2.5.1.7
   Phosphoenolpyruvate + UDP-N-acetyl-D-glucosamine → Phosphate + UDP-N-acetyl-3-O-(1-carboxyvinyl)-D-glucosamine  (cytosol)
   Genes: WP_011916009.1 or WP_011916737.1 or WP_041722764.1

93. UDP-N-acetylenolpyruvoylglucosamine reductase, EC 1.3.1.98
   H+ + NADPH + UDP-N-acetyl-3-O-(1-carboxyvinyl)-D-glucosamine → NADP+ + UDP-N-acetylmuramate  (cytosol)
   Genes: WP_011916703.1

94. UDP-N-acetylmuramoyl-L-alanine synthetase, EC 6.3.2.8
   L-Alanine + ATP + UDP-N-acetylmuramate → ADP + H+ + Phosphate + UDP-N-acetylmuramoyl-L-alanine  (cytosol)
   Genes: WP_011915935.1

95. UDP-N-acetylmuramoyl-L-alanyl-D-glutamate synthetase, EC 6.3.2.9
   ATP + D-Glutamate + UDP-N-acetylmuramoyl-L-alanine → ADP + H+ + Phosphate + UDP-N-acetylmuramoyl-L-alanyl-D-glutamate  (cytosol)
   Genes: WP_011916483.1

96. UDP-N-acetylmuramoyl-L-alanyl-D-glutamyl-meso-2,6-diaminopimelate synthetase, EC 6.3.2.13
   Meso-2,6-Diaminoheptanedioate + ATP + UDP-N-acetylmuramoyl-L-alanyl-D-glutamate → ADP + H+ + Phosphate + UDP-N-acetylmuramoyl-L-alanyl-D-gamma-glutamyl-meso-2,6-diaminopimelate  (cytosol)
   Genes: WP_011916480.1 or WP_011917832.1

97. UTP-glucose-1-phosphate uridylyltransferase (irreversible), EC 2.7.7.9
   D-Glucose 1-phosphate + H+ + UTP → Diphosphate + UDPglucose  (cytosol)
   Genes: WP_011917128.1

98. UDPglucose 6-dehydrogenase, EC 1.1.1.22
   H2O + 2 NAD+ + UDPglucose → 3 H+ + 2 NADH + UDP-D-glucuronate  (cytosol)
   Genes: WP_011917322.1 or WP_011917864.1

99. Glutamine-fructose-6-phosphate transaminase, EC 2.6.1.16
   D-Fructose 6-phosphate + L-Glutamine → D-Glucosamine 6-phosphate + L-Glutamate  (cytosol)
   Genes: WP_011916178.1

100. Phosphoglucosamine mutase, EC 5.4.2.10
   D-Glucosamine 1-phosphate ⇌ D-Glucosamine 6-phosphate  (cytosol)
   Genes: WP_011916177.1

101. Glutamate racemase, EC 5.1.1.3
   D-Glutamate ⇌ L-Glutamate  (cytosol)
   Genes: WP_011916911.1

102. Murein D,D-carboxypeptidase (murein5p3p) (periplasm), EC 3.4.16.4
   H2O + Two linked disacharide pentapeptide and tripeptide murein units (uncrosslinked, middle of chain) → D-Alanine + Two linked disacharide tetrapeptide and tripeptide murein units (uncrosslinked, middle of chain)  (extracellular space)
   Genes: WP_011917265.1

103. Undecaprenyl-diphosphatase
   H2O + Undecaprenyl diphosphate → H+ + Phosphate + Undecaprenyl phosphate  (cytosol)
   Genes: WP_011917880.1

104. GDP-mannose phyrophosphatase, EC 3.6.1.21
   GDP-D-mannose + H2O → GMP + 2 H+ + D-Mannose 1-phosphate  (cytosol)

105. Mannose-1-phosphate guanylyltransferase (GDP), EC 2.7.7.22
   GDP + H+ + D-Mannose 1-phosphate → GDP-D-mannose + Phosphate  (cytosol)
   Genes: WP_011915889.1 or WP_011917538.1

Subsystem: Cell Envelope Biosynthesis